EMBL GEMs Spiroplasma mirum ATCC 29335 SMCA: Inorganic Ion Transport and Metabolism
Organism: Spiroplasma mirum ATCC 29335 SMCA
4 reactions and 2 genes.
The model file names no subsystems; reactions are grouped by the subsystem or pathway that their identifiers have in BiGG, VMH, KEGG or MetaCyc, so a group may be only a fragment of its pathway.

reaction | equation | compartment | EC | gene rule | PMID
MG2uabcpp: Magnesium (Mg+2) ABC transporter (ubtake, periplasm) | ATP [cytosol] + H2O [cytosol] + Magnesium [periplasm] → ADP [cytosol] + H+ [cytosol] + Magnesium [cytosol] + Phosphate [cytosol] | several | 3.6.3.2 | WP_025317775.1 or WP_025317895.1 | -
NH4tpp: Ammonia reversible transport (periplasm) | Ammonium [periplasm] ⇌ Ammonium [cytosol] | several | - | none (spontaneous) | -
NI2abcpp: Nickle (Ni+2) ABC transporter (periplasm) | ATP [cytosol] + H2O [cytosol] + Nickel [cytosol] → ADP [cytosol] + H+ [cytosol] + Phosphate [cytosol] + Nickel [periplasm] | several | 3.6.3.24 | - | -
NI2uabcpp: Nickel transport via ABC system (uptake, periplasm) | ATP [cytosol] + H2O [cytosol] + Nickel [periplasm] → ADP [cytosol] + H+ [cytosol] + Nickel [cytosol] + Phosphate [cytosol] | several | 3.6.3.24 | WP_025317775.1 | -

Genes: WP_025317775.1, WP_025317895.1